Gut microbiome atlas model msp_0597: Metabolism of xenobiotics by cytochrome P450
Organism: unclassified Clostridiales 5 (metagenomic species pangenome msp_0597)
21 reactions.
The model file names no subsystems; reactions are grouped by the subsystem or pathway that their identifiers have in BiGG, VMH, KEGG or MetaCyc, so a group may be only a fragment of its pathway.

1. Naphthalene, NADPH:oxygen oxidoreductase (RH-hydroxylating or, EC 1.14.14.1
   NADPH + O2 + H+ + Naphthalene -> H2O + NADP + (1R,2S)-Naphthalene epoxide  (cytosol)

2. Naphthalene, NADPH:oxygen oxidoreductase (RH-hydroxylating or, EC 1.14.14.1
   NADPH + O2 + H+ + Naphthalene -> H2O + NADP + (1S,2R)-Naphthalene epoxide  (cytosol)

3. 1,2-Dihydronaphthalene-1,2-diol, NADPH:oxygen oxidoreductase, EC 1.14.14.1
   NADPH + O2 + H+ + 1,2-Dihydronaphthalene-1,2-diol -> H2O + NADP + 1,2-Dihydroxy-3,4-epoxy-1,2,3,4-tetrahydronaphthalene  (cytosol)

4. beta-Naphthol, NADPH:oxygen oxidoreductase (RH-hydroxylating or, EC 1.14.14.1
   NADPH + O2 + H+ + 2-Naphthol -> H2O + NADP + 1,2-Naphthalenediol  (cytosol)

5. 1-Nitronaphthalene, NADPH:oxygen oxidoreductase (RH-hydroxylating or, EC 1.14.14.1
   NADPH + O2 + H+ + 1-Nitronaphthalene -> H2O + NADP + 1-Nitronaphthalene-7,8-oxide  (cytosol)

6. 1-Nitronaphthalene, NADPH:oxygen oxidoreductase (RH-hydroxylating or, EC 1.14.14.1
   NADPH + O2 + H+ + 1-Nitronaphthalene -> H2O + NADP + 1-Nitronaphthalene-5,6-oxide  (cytosol)

7. Bromobenzene, NADPH:oxygen oxidoreductase (RH-hydroxylating or, EC 1.14.14.1
   NADPH + O2 + H+ + Bromobenzene -> H2O + NADP + Bromobenzene-3,4-oxide  (cytosol)

8. Bromobenzene, NADPH:oxygen oxidoreductase (RH-hydroxylating or, EC 1.14.14.1
   NADPH + O2 + H+ + Bromobenzene -> H2O + NADP + Bromobenzene-2,3-oxide  (cytosol)

9. 4-Bromophenol, NADPH:oxygen oxidoreductase (RH-hydroxylating or, EC 1.14.14.1
   NADPH + O2 + 4-Bromophenol -> H2O + NADP + 4-Bromophenol-2,3-epoxide  (cytosol)

10. Benzpyrene, NADPH:oxygen oxidoreductase (RH-hydroxylating or, EC 1.14.14.1
   NADPH + O2 + H+ + Benzpyrene -> H2O + NADP + Benzo[a]pyrene-9,10-oxide  (cytosol)

11. Benzpyrene,NADPH:oxygen oxidoreductase (RH-hydroxylating or, EC 1.14.14.1
   NADPH + O2 + H+ + Benzpyrene -> H2O + NADP + Benzo[a]pyrene-7,8-oxide  (cytosol)

12. Benzpyrene,NADPH:oxygen oxidoreductase (RH-hydroxylating or, EC 1.14.14.1
   NADPH + O2 + H+ + Benzpyrene -> H2O + NADP + Benzo[a]pyrene-4,5-oxide  (cytosol)

13. Benzo[a]pyrene-7,8-diol, NADPH:oxygen oxidoreductase, EC 1.14.14.1
   NADPH + O2 + H+ + Benzo[a]pyrene-7,8-diol -> H2O + NADP + Benzo[a]pyrene-7,8-dihydrodiol-9,10-oxide  (cytosol)

14. 9-Hydroxybenzo[a]pyrene, NADPH:oxygen oxidoreductase, EC 1.14.14.1
   NADPH + O2 + H+ + 9-Hydroxybenzo[a]pyrene -> H2O + NADP + 9-Hydroxybenzo[a]pyrene-4,5-oxide  (cytosol)

15. 1,1-Dichloroethylene, NADPH:oxygen oxidoreductase (RH-hydroxylating, EC 1.14.14.1
   NADPH + O2 + H+ + Vinylidene chloride -> H2O + NADP + 2,2-Dichloroacetaldehyde  (cytosol)

16. 1,1-Dichloroethylene, NADPH:oxygen oxidoreductase (RH-hydroxylating, EC 1.14.14.1
   NADPH + O2 + H+ + Vinylidene chloride -> H2O + NADP + 2,2-Dichlorooxirane  (cytosol)

17. 1,1-Dichloroethylene, NADPH:oxygen oxidoreductase (RH-hydroxylating, EC 1.14.14.1
   NADPH + O2 + H+ + Vinylidene chloride -> H2O + NADP + Chloroacetyl chloride  (cytosol)

18. Trichloroethene, NADPH:oxygen oxidoreductase (RH-hydroxylating or, EC 1.14.14.1
   NADPH + O2 + H+ + TCE -> H2O + NADP + TCE epoxide  (cytosol)

19. Trichloroethene, NADPH:oxygen oxidoreductase (RH-hydroxylating or, EC 1.14.14.1
   NADPH + O2 + H+ + TCE -> H2O + NADP + Chloral  (cytosol)

20. Trichloroethanol, NADPH:oxygen oxidoreductase (RH-hydroxylating or, EC 1.14.14.1
   NADPH + O2 + Trichloroethanol -> H2O + NADP + 2 H+ + Trichloroacetate  (cytosol)

21. 1,2-Dibromoethane,NADPH:oxygen oxidoreductase (RH-hydroxylating or, EC 1.14.14.1
   NADPH + O2 + 1,2-Dibromoethane -> H2O + NADP + HBr + 2-Bromoacetaldehyde  (cytosol)